LPS lipid A biosynthesis in Pseudomonas simiae

Class: Bacterial outer membrane biogenesis. Proteins placed by automatic annotation (unreviewed entries).

Member: glucosamine-1-phosphate N-acetyltransferase (EC 2.3.1.157); UDP-N-acetylglucosamine diphosphorylase (EC 2.7.7.23). Genes: glmU (PS417_28455, A0A1N7UR43)
  alpha-D-glucosamine 1-phosphate + acetyl-CoA = N-acetyl-alpha-D-glucosamine 1-phosphate + CoA + H(+) [RHEA:13725]
  N-acetyl-alpha-D-glucosamine 1-phosphate + UTP + H(+) = UDP-N-acetyl-alpha-D-glucosamine + diphosphate [RHEA:13509]
Member: UDP-3-O-(3-hydroxymyristoyl)glucosamine N-acyltransferase (EC 2.3.1.191). Genes: lpxD (PS417_06260, A0A1N7U0L1)
  a UDP-3-O-[(3R)-3-hydroxyacyl]-alpha-D-glucosamine + a (3R)-hydroxyacyl-[ACP] = a UDP-2-N,3-O-bis[(3R)-3-hydroxyacyl]-alpha-D-glucosamine + holo-[ACP] + H(+) [RHEA:53836]
Member: lipid-A-disaccharide synthase (EC 2.4.1.182). Genes: lpxB (PS417_06275, A0A1N7TWT2)
  a lipid X + a UDP-2-N,3-O-bis[(3R)-3-hydroxyacyl]-alpha-D-glucosamine = a lipid A disaccharide + UDP + H(+) [RHEA:67828]
